Organism: Eucalyptus grandis
Source: MapMan bin assignment (PLAZA 5.0)

Genes assigned to this bin (1):
- LOC104436403 (methylthioribose-1-phosphate isomerase)

MapMan bin: Amino acid metabolism > biosynthesis > aspartate family > aspartate-derived amino acids > methionine > salvage pathway > methylthioribose-1-phosphate isomerase (MTI)
Identifier: 4.1.2.2.6.4.3
Parent bin: Amino acid metabolism > biosynthesis > aspartate family > aspartate-derived amino acids > methionine > salvage pathway
